L-homocysteine biosynthesis in Cohaesibacter gelatinilyticus

Class: Amino-acid biosynthesis. Proteins placed by automatic annotation (unreviewed entries).

Sub-pathway: L-homocysteine from S-adenosyl-L-homocysteine
Step 1 of 1: adenosylhomocysteinase (EC 3.13.2.1). Genes: ahcY (SAMN06265368_3761, A0A285PG11)
  S-adenosyl-L-homocysteine + H2O = L-homocysteine + adenosine [RHEA:21708]
